MapMan bin: Protein modification > glycosylation > O-linked glycosylation > serine/threonine O-linked glycosylation > N-acetylglucosamine transferase (SEC)
Species: Davidia involucrata
Database: MapMan bin assignment (PLAZA 5.0)
Identifier: 18.1.2.2.2
Parent bin: Protein modification > glycosylation > O-linked glycosylation > serine/threonine O-linked glycosylation

Genes assigned to this bin (2):
- Dinv10856
- Dinv32173
